One subsystem of EMBL GEMs Chryseobacterium piscicola DSM 21068, a genome-scale metabolic model of Chryseobacterium piscicola DSM 21068: 3 reactions and 5 genes.
The model file names no subsystems; reactions are grouped by the subsystem or pathway that their identifiers have in BiGG, VMH, KEGG or MetaCyc, so a group may be only a fragment of its pathway.

1. ACP1 FMN, EC 3.1.3.2
   FMN + H2O → Phosphate + Riboflavin  (cytosol)
   Genes: WP_076448901.1

2. GTP cyclohydrolase II
   GTP + 3 H2O → Formate + 2 H+ + Diphosphate + 2 5 Diamino 6 hydroxy 4 5 phosphoribosylamino pyrimidine  (cytosol)
   Genes: WP_076449736.1 or WP_076451000.1 or WP_076451530.1

3. Diaminohydroxyphosphoribosylaminopyrimidine deaminase
   H+ + H2O + 2 5 Diamino 6 hydroxy 4 5 phosphoribosylamino pyrimidine → 5-Amino-6-(5'-phosphoribosylamino)uracil + Ammonium  (cytosol)
   Genes: WP_076452823.1

Subsystem: Riboflavin metabolism